S-adenosylmethioninamine biosynthesis in Odocoileus virginianus

Class: Amine and polyamine biosynthesis. Proteins placed by automatic annotation (unreviewed entries).

Sub-pathway: S-adenosylmethioninamine from S-adenosyl-L-methionine
Step 1 of 1: adenosylmethionine decarboxylase (EC 4.1.1.50). Genes: AMD1 (A0A6J0X861)
  S-adenosyl-L-methionine + H(+) = S-adenosyl 3-(methylsulfanyl)propylamine + CO2 [RHEA:15981]
